# Protein modification > phosphorylation > AGC protein kinase superfamily > protein kinase (PDK)

Organism: Cardamine hirsuta
Source: MapMan bin assignment (PLAZA 5.0)

Genes assigned to this bin (2):
- CARHR085060
- CARHR208760

Identifier: 18.4.6.2
Parent bin: Protein modification > phosphorylation > AGC protein kinase superfamily
